# One carbon pool by folate - Bacillus amyloliquefaciens XH7
KEGG pathway bxh00670
Organism: Bacillus amyloliquefaciens XH7 (Prokaryotes > Bacteria > Bacilli > Bacillus)
Derived from the reference map by orthology, which does not show that the pathway is active here.
Class: Metabolism > Metabolism of cofactors and vitamins

## Betaine biosynthesis, choline => betaine (module M00555, complete in this genome)
1) Choline => Betaine aldehyde. Choline + NAD+ <=> Betaine aldehyde + NADH + H+ (R08557, EC 1.1.1.1). Catalysed by choline dehydrogenase: gbsB (BAXH7_03103). Alternatively: Choline + NADP+ <=> Betaine aldehyde + NADPH + H+ (R08558, EC 1.1.1.1). Catalysed by choline dehydrogenase: gbsB.
2) Betaine aldehyde => Betaine. Betaine aldehyde + NAD+ + H2O <=> Betaine + NADH + 2 H+ (R02565, EC 1.2.1.8). Catalysed by betaine-aldehyde dehydrogenase: gbsA (BAXH7_03104). Alternatively: Betaine aldehyde + NADP+ + H2O <=> Betaine + NADPH + 2 H+ (R02566, EC 1.2.1.8). Catalysed by betaine-aldehyde dehydrogenase: gbsA.

## C1-unit interconversion, prokaryotes (module M00140, partly present)
1) Tetrahydrofolate <=> 5,10-Methylenetetrahydrofolate. 5,10-Methylenetetrahydrofolate + Glycine + H2O <=> Tetrahydrofolate + L-Serine (R00945, EC 2.1.2.1). Catalysed by glycine hydroxymethyltransferase: glyA (BAXH7_03826).
2) 5,10-Methylenetetrahydrofolate <=> 5,10-Methenyltetrahydrofolate. 5,10-Methylenetetrahydrofolate + NADP+ <=> 5,10-Methenyltetrahydrofolate + NADPH (R01220, EC 1.5.1.5). Catalysed by methylenetetrahydrofolate dehydrogenase (NADP+) / methenyltetrahydrofolate cyclohydrolase: folD (BAXH7_02549).
3) 5,10-Methenyltetrahydrofolate <=> 10-Formyltetrahydrofolate. 5,10-Methenyltetrahydrofolate + H2O <=> 10-Formyltetrahydrofolate + H+ (R01655, EC 3.5.4.9). Catalysed by methylenetetrahydrofolate dehydrogenase (NADP+) / methenyltetrahydrofolate cyclohydrolase: folD.
4) 10-Formyltetrahydrofolate <=> Tetrahydrofolate. Reaction R00943. No gene is listed for this step.

## Further reactions
L-Cystathionine => L-Cysteine. L-Cystathionine + H2O <=> L-Cysteine + Ammonia + 2-Oxobutanoate (R01001, EC 4.4.1.1). Catalysed by cystathionine gamma-lyase / homocysteine desulfhydrase: yrhB (BAXH7_02735).
L-Methionine => S-Adenosyl-L-methionine. Orthophosphate + Diphosphate + S-Adenosyl-L-methionine <=> ATP + L-Methionine + H2O (R00177, EC 2.5.1.6). Catalysed by S-adenosylmethionine synthetase: metK (BAXH7_03067).
5-Methyltetrahydrofolate <=> Tetrahydrofolate. 5-Methyltetrahydrofolate + L-Homocysteine <=> Tetrahydrofolate + L-Methionine (R00946, EC 2.1.1.13). Catalysed by methionine synthase / methylenetetrahydrofolate reductase (NADH): yitJ (BAXH7_01074).
Tetrahydrofolate <=> 5,10-Methylenetetrahydrofolate. [Protein]-S8-aminomethyldihydrolipoyllysine + Tetrahydrofolate <=> Dihydrolipoylprotein + 5,10-Methylenetetrahydrofolate + Ammonia (R04125, EC 2.1.2.10). Catalysed by glycine cleavage system T protein (aminomethyltransferase): gcvT (BAXH7_02576).
5,10-Methylenetetrahydrofolate <=> Dihydrofolate. dUMP + 5,10-Methylenetetrahydrofolate <=> Dihydrofolate + dTMP (R02101, EC 2.1.1.45). Catalysed by thymidylate synthase: thyA (BAXH7_01400), thyBA (BAXH7_01441).
Dihydrofolate <=> Tetrahydrofolate. Tetrahydrofolate + NAD+ <=> Dihydrofolate + NADH + H+ (R00936, EC 1.5.1.3). Catalysed by dihydrofolate reductase: BAXH7_01401, dfrA (BAXH7_01442).
Dihydrofolate <=> Tetrahydrofolate. Tetrahydrofolate + NADP+ <=> Dihydrofolate + NADPH + H+ (R00939, EC 1.5.1.3). Catalysed by dihydrofolate reductase: BAXH7_01401, dfrA.
5,10-Methylenetetrahydrofolate => 5-Methyltetrahydrofolate. 5-Methyltetrahydrofolate + NAD+ <=> 5,10-Methylenetetrahydrofolate + NADH + H+ (R07168, EC 1.5.1.54). Catalysed by methionine synthase / methylenetetrahydrofolate reductase (NADH): yitJ.
5,10-Methenyltetrahydrofolate => Folinic acid. Folinic acid <=> 5,10-Methenyltetrahydrofolate + H2O (R02300, EC 2.1.2.10). Catalysed by glycine cleavage system T protein (aminomethyltransferase): gcvT.
Folinic acid => 5,10-Methenyltetrahydrofolate. ATP + Folinic acid + H+ <=> ADP + Orthophosphate + 5,10-Methenyltetrahydrofolate (R02301, EC 6.3.3.2). Catalysed by 5-formyltetrahydrofolate cyclo-ligase: yqgN (BAXH7_02610).
5,10-Methenyltetrahydrofolate => Tetrahydrofolate. 5'-Phosphoribosylglycinamide + 5,10-Methenyltetrahydrofolate + H2O <=> 5'-Phosphoribosyl-N-formylglycinamide + Tetrahydrofolate (R04326, EC 2.1.2.2). Catalysed by phosphoribosylglycinamide formyltransferase 1: purN (BAXH7_00637).
10-Formyltetrahydrofolate => Tetrahydrofolate. 10-Formyltetrahydrofolate + H2O <=> Formate + Tetrahydrofolate (R00944, EC 3.5.1.10). Catalysed by formyltetrahydrofolate deformylase: purU (BAXH7_02165).
10-Formyltetrahydrofolate <=> Tetrahydrofolate. 10-Formyltetrahydrofolate + 5'-Phosphoribosylglycinamide <=> Tetrahydrofolate + 5'-Phosphoribosyl-N-formylglycinamide (R04325, EC 2.1.2.2). Catalysed by phosphoribosylglycinamide formyltransferase 1: purN.
10-Formyltetrahydrofolate <=> Tetrahydrofolate. 10-Formyltetrahydrofolate + 1-(5'-Phosphoribosyl)-5-amino-4-imidazolecarboxamide <=> Tetrahydrofolate + 1-(5'-Phosphoribosyl)-5-formamido-4-imidazolecarboxamide (R04560, EC 2.1.2.3). Catalysed by phosphoribosylaminoimidazolecarboxamide formyltransferase / IMP cyclohydrolase: purH (BAXH7_00638).
L-Homocysteine => L-Methionine. S-Methyl-L-methionine + L-Homocysteine <=> 2 L-Methionine (R11063, EC 2.1.1.10). Catalysed by homocysteine S-methyltransferase: mmuM (BAXH7_00234).
Folate => Tetrahydrofolate. Tetrahydrofolate + 2 NAD+ <=> Folate + 2 NADH + 2 H+ (R00937, EC 1.5.1.3). Catalysed by dihydrofolate reductase: BAXH7_01401, dfrA.
Folate => Tetrahydrofolate. Tetrahydrofolate + 2 NADP+ <=> Folate + 2 NADPH + 2 H+ (R00940, EC 1.5.1.3). Catalysed by dihydrofolate reductase: BAXH7_01401, dfrA.
Folate <=> Dihydrofolate. Dihydrofolate + NAD+ <=> Folate + NADH + H+ (R02235, EC 1.5.1.3). Catalysed by dihydrofolate reductase: BAXH7_01401, dfrA.
Folate <=> Dihydrofolate. Dihydrofolate + NADP+ <=> Folate + NADPH + H+ (R02236, EC 1.5.1.3). Catalysed by dihydrofolate reductase: BAXH7_01401, dfrA.

## Other genes on the map
gcvPA (BAXH7_02575): glycine dehydrogenase subunit 1 [K00282; EC 1.4.4.2]
gcvPB (BAXH7_02574): glycine dehydrogenase subunit 2 [K00283; EC 1.4.4.2]
acoL (BAXH7_00787): dihydrolipoamide dehydrogenase [K00382; EC 1.8.1.4]
pdhD (BAXH7_02007): dihydrolipoamide dehydrogenase [K00382; EC 1.8.1.4]
lpdV (BAXH7_02515): branched-chain alpha-keto acid dehydrogenase E3 subunit (dihydrolipoamide dehydrogenase) [K00382; EC 1.8.1.4]
gcvH (BAXH7_03388): glycine cleavage system protein H [K02437]

## Modules complete in this genome
Tetrahydrofolate biosynthesis, GTP => THF (M00126)
Betaine biosynthesis, choline => betaine (M00555)
Glycine cleavage system (M00621)
